EMBL GEMs Rickettsia felis URRWXCal2 URRWXCal2 California 2: Lipopolysaccharide Biosynthesis / Recycling
Organism: Rickettsia felis URRWXCal2 URRWXCal2 California 2
17 reactions and 12 genes.
The model file names no subsystems; reactions are grouped by the subsystem or pathway that their identifiers have in BiGG, VMH, KEGG or MetaCyc, so a group may be only a fragment of its pathway.

reaction | equation | compartment | EC | gene rule | PMID
KDOPS: 3-deoxy -D-manno-octulosonic -acid 8-phosphate synthase | D-Arabinose 5-phosphate + H2O + Phosphoenolpyruvate => 3-Deoxy-D-manno-octulosonate 8-phosphate + Phosphate | cytosol | 2.5.1.55 | WP_011270467.1 | -
KDOPP: 3-deoxy-manno-octulosonate-8-phosphatase | H2O + 3-Deoxy-D-manno-octulosonate 8-phosphate => 3-Deoxy-D-manno-2-octulosonate + Phosphate | cytosol | 3.1.3.45 | - | -
KDOCT2: 3-deoxy-manno-octulosonate cytidylyltransferase | CTP + 3-Deoxy-D-manno-2-octulosonate => CMP-3-deoxy-D-manno-octulosonate + Diphosphate | cytosol | 2.7.7.38 | WP_011270924.1 | -
MOAT: 3-deoxy-D-manno-octulosonic acid transferase | CMP-3-deoxy-D-manno-octulosonate + 2,3,2'3'-Tetrakis(beta-hydroxymyristoyl)-D-glucosaminyl-1,6-beta-D-glucosamine 1,4'-bisphosphate => CMP + H+ + KDO-lipid IV(A) | cytosol | 2.4.99.12 | WP_011270427.1 | -
MOAT2: 3-deoxy-D-manno-octulosonic acid transferase | CMP-3-deoxy-D-manno-octulosonate + KDO-lipid IV(A) => CMP + H+ + KDO(2)-lipid IV(A) | cytosol | 2.4.99.13 | WP_011270427.1 | -
EDTXS1: Endotoxin Synthesis (lauroyl transferase) | Dodecanoyl-ACP (n-C12:0ACP) + KDO(2)-lipid IV(A) => Acyl carrier protein + KDO(2)-lipid IV(A) with laurate | cytosol | 2.3.1.241 | - | -
UAGAAT: UDP-N-acetylglucosamine acyltransferase | (R)-3-Hydroxytetradecanoyl-[acyl-carrier protein] + UDP-N-acetyl-D-glucosamine <=> Acyl carrier protein + UDP-3-O-(3-hydroxytetradecanoyl)-N-acetylglucosamine | cytosol | 2.3.1.129 | WP_011270363.1 or (WP_004997429.1 and WP_011270363.1) | -
UHGADA: UDP-3-O-acetylglucosamine deacetylase | H2O + UDP-3-O-(3-hydroxytetradecanoyl)-N-acetylglucosamine => Acetate + UDP-3-O-(3-hydroxytetradecanoyl)-D-glucosamine | cytosol | 3.5.1.108 | WP_011271344.1 | -
U23GAAT: UDP-3-O-(3-hydroxymyristoyl)glucosamine acyltransferase | (R)-3-Hydroxytetradecanoyl-[acyl-carrier protein] + UDP-3-O-(3-hydroxytetradecanoyl)-D-glucosamine => Acyl carrier protein + H+ + UDP-2,3-bis(3-hydroxytetradecanoyl)glucosamine | cytosol | 2.3.1.191 | WP_011270365.1 | -
LPADSS: Lipid A disaccaride synthase | 2,3-Bis(3-hydroxytetradecanoyl)-beta-D-glucosaminyl 1-phosphate + UDP-2,3-bis(3-hydroxytetradecanoyl)glucosamine => H+ + Lipid A Disaccharide + UDP | cytosol | 2.4.1.182 | WP_011270851.1 | -
TDSK: Tetraacyldisaccharide 4'kinase | ATP + Lipid A Disaccharide => ADP + H+ + 2,3,2'3'-Tetrakis(beta-hydroxymyristoyl)-D-glucosaminyl-1,6-beta-D-glucosamine 1,4'-bisphosphate | cytosol | 2.7.1.130 | WP_011270548.1 | -
USHD: UDP-sugar hydrolase | H2O + UDP-2,3-bis(3-hydroxytetradecanoyl)glucosamine => 2 H+ + 2,3-Bis(3-hydroxytetradecanoyl)-beta-D-glucosaminyl 1-phosphate + UMP | cytosol | 3.6.1.54 | - | -
EDTXS2: Endotoxin Synthesis (myristoyl transferase) | KDO(2)-lipid IV(A) with laurate + Myristoyl-ACP (n-C14:0ACP) => Acyl carrier protein + KDO(2)-lipid (A) | cytosol | 2.3.1.243 | - | -
LIPAabcpp: Lipid A transport via ABC system (periplasm) | ATP [cytosol] + H2O [cytosol] + KDO(2)-lipid (A) [cytosol] => ADP [cytosol] + H+ [cytosol] + Phosphate [cytosol] + KDO(2)-lipid (A) [periplasm] | several | - | WP_011270937.1 or WP_039595160.1 | -
PETNT161pp: Phosphoethanolamine transferase (c-C16:1) | KDO(2)-lipid (A) + Phosphatidylethanolamine (dihexadec-9enoyl, n-C16:1) => 1,2-Diacyl-sn-glycerol (dihexadec-9-enoyl, n-C16:1) + Phosphoethanolamine KDO(2)-lipid (A) | periplasm | - | WP_011270866.1 | -
ENLIPAtex: Phosphoethanolamine lipid A transport via vector (periplasm to extracellular) | Phosphoethanolamine KDO(2)-lipid (A) [periplasm] => Phosphoethanolamine KDO(2)-lipid (A) [extracellular space] | several | - | - | -
PETNT181pp: Phosphoethanolamine transferase (c-C16:1) | KDO(2)-lipid (A) + Phosphatidylethanolamine (dioctadec-11-enoyl, n-C18:1) => 1,2-Diacyl-sn-glycerol (dioctadec-11-enoyl, n-C18:1) + Phosphoethanolamine KDO(2)-lipid (A) | periplasm | - | WP_011270866.1 | -